# Cell cycle organisation > cytokinesis > phragmoplast disassembly > Katanin ATP-dependent microtubule severing complex > catalytic component

Organism: Spirodela polyrhiza
Source: MapMan bin assignment (PLAZA 5.0)

Genes assigned to this bin (1):
- Spipo14G0002700

Identifier: 13.4.4.2.1
Parent bin: Cell cycle organisation > cytokinesis > phragmoplast disassembly > Katanin ATP-dependent microtubule severing complex
